Organism: Schrenkiella parvula
Source: MapMan bin assignment (PLAZA 5.0)

Genes assigned to this bin (2):
- Sp7g35550
- Sp6g33780

MapMan bin: Protein homeostasis > protein quality control > mitochondrial Hsp70 chaperone system > chaperone (mtHsc70)
Identifier: 19.1.3.1
Parent bin: Protein homeostasis > protein quality control > mitochondrial Hsp70 chaperone system
